A KEGG organism pathway
Organism: Candidatus Tenderia electrophaga (Prokaryotes > Bacteria > other Gammaproteobacteria > Tenderia)
Derived from the reference map by orthology, which does not show that the pathway is active here.

[Reaction sequence 1]
1) 5-Phospho-alpha-D-ribose 1-diphosphate + L-Glutamine => 5-Phosphoribosylamine. 5-Phosphoribosylamine + Diphosphate + L-Glutamate <=> L-Glutamine + 5-Phospho-alpha-D-ribose 1-diphosphate + H2O (R01072, EC 2.4.2.14). Catalysed by amidophosphoribosyltransferase: Tel_13340.
2) 5-Phosphoribosylamine => 5'-Phosphoribosylglycinamide. ATP + 5-Phosphoribosylamine + Glycine <=> ADP + Orthophosphate + 5'-Phosphoribosylglycinamide (R04144, EC 6.3.4.13). Catalysed by phosphoribosylamine---glycine ligase: Tel_02815.
3) 5'-Phosphoribosylglycinamide => 5'-Phosphoribosyl-N-formylglycinamide. 10-Formyltetrahydrofolate + 5'-Phosphoribosylglycinamide <=> Tetrahydrofolate + 5'-Phosphoribosyl-N-formylglycinamide (R04325, EC 2.1.2.2). Catalysed by phosphoribosylglycinamide formyltransferase 1: Tel_04710. Alternatively: Formate + ATP + 5'-Phosphoribosylglycinamide <=> ADP + Orthophosphate + 5'-Phosphoribosyl-N-formylglycinamide (R06974, EC 6.3.1.21). Catalysed by phosphoribosylglycinamide formyltransferase 2: Tel_02015.
4) 5'-Phosphoribosyl-N-formylglycinamide => 2-(Formamido)-N1-(5'-phosphoribosyl)acetamidine. ATP + 5'-Phosphoribosyl-N-formylglycinamide + L-Glutamine + H2O <=> ADP + Orthophosphate + 2-(Formamido)-N1-(5'-phosphoribosyl)acetamidine + L-Glutamate (R04463, EC 6.3.5.3). Catalysed by phosphoribosylformylglycinamidine synthase: Tel_04245.
5) 2-(Formamido)-N1-(5'-phosphoribosyl)acetamidine => Aminoimidazole ribotide. ATP + 2-(Formamido)-N1-(5'-phosphoribosyl)acetamidine <=> ADP + Orthophosphate + Aminoimidazole ribotide (R04208, EC 6.3.3.1). Catalysed by phosphoribosylformylglycinamidine cyclo-ligase: Tel_04715.
6) Aminoimidazole ribotide => 5-Carboxyamino-1-(5-phospho-D-ribosyl)imidazole. ATP + Aminoimidazole ribotide + HCO3- <=> ADP + Orthophosphate + 5-Carboxyamino-1-(5-phospho-D-ribosyl)imidazole (R07404, EC 6.3.4.18). Catalysed by 5-(carboxyamino)imidazole ribonucleotide synthase: Tel_02190.
7) 5-Carboxyamino-1-(5-phospho-D-ribosyl)imidazole <=> 1-(5-Phospho-D-ribosyl)-5-amino-4-imidazolecarboxylate (R07405, EC 5.4.99.18). Catalysed by 5-(carboxyamino)imidazole ribonucleotide mutase: Tel_02185.
8) 1-(5-Phospho-D-ribosyl)-5-amino-4-imidazolecarboxylate <=> 1-(5'-Phosphoribosyl)-5-amino-4-(N-succinocarboxamide)-imidazole. ATP + 1-(5-Phospho-D-ribosyl)-5-amino-4-imidazolecarboxylate + L-Aspartate <=> ADP + Orthophosphate + 1-(5'-Phosphoribosyl)-5-amino-4-(N-succinocarboxamide)-imidazole (R04591, EC 6.3.2.6). Catalysed by phosphoribosylaminoimidazole-succinocarboxamide synthase: Tel_04210.
9) 1-(5'-Phosphoribosyl)-5-amino-4-(N-succinocarboxamide)-imidazole <=> 1-(5'-Phosphoribosyl)-5-amino-4-imidazolecarboxamide. 1-(5'-Phosphoribosyl)-5-amino-4-(N-succinocarboxamide)-imidazole <=> Fumarate + 1-(5'-Phosphoribosyl)-5-amino-4-imidazolecarboxamide (R04559, EC 4.3.2.2). Catalysed by adenylosuccinate lyase: Tel_10200.
10) 1-(5'-Phosphoribosyl)-5-amino-4-imidazolecarboxamide => 1-(5'-Phosphoribosyl)-5-formamido-4-imidazolecarboxamide. 10-Formyltetrahydrofolate + 1-(5'-Phosphoribosyl)-5-amino-4-imidazolecarboxamide <=> Tetrahydrofolate + 1-(5'-Phosphoribosyl)-5-formamido-4-imidazolecarboxamide (R04560, EC 2.1.2.3). Catalysed by phosphoribosylaminoimidazolecarboxamide formyltransferase / IMP cyclohydrolase: purH (Tel_02590).
11) 1-(5'-Phosphoribosyl)-5-formamido-4-imidazolecarboxamide <=> IMP. IMP + H2O <=> 1-(5'-Phosphoribosyl)-5-formamido-4-imidazolecarboxamide (R01127, EC 3.5.4.10). Catalysed by phosphoribosylaminoimidazolecarboxamide formyltransferase / IMP cyclohydrolase: purH.

[Reaction sequence 2]
1) IMP => Xanthosine 5'-phosphate. IMP + NAD+ + H2O <=> Xanthosine 5'-phosphate + NADH + H+ (R01130, EC 1.1.1.205). Catalysed by IMP dehydrogenase: Tel_10935.
2) Xanthosine 5'-phosphate => GMP. ATP + Xanthosine 5'-phosphate + Ammonia <=> AMP + Diphosphate + GMP (R01230, EC 6.3.5.2). Catalysed by GMP synthase (glutamine-hydrolysing): guaA (Tel_10930). Alternatively: ATP + Xanthosine 5'-phosphate + L-Glutamine + H2O <=> AMP + Diphosphate + GMP + L-Glutamate (R01231, EC 6.3.5.2). Catalysed by GMP synthase (glutamine-hydrolysing): guaA.
3) GMP <=> GDP. ATP + GMP <=> ADP + GDP (R00332, EC 2.7.4.8). Catalysed by guanylate kinase: gmk (Tel_00255).
4) GDP <=> GTP. ATP + GDP <=> ADP + GTP (R00330, EC 2.7.4.6). Catalysed by nucleoside-diphosphate kinase: Tel_11030.

[Reaction sequence 3]
1) IMP => N6-(1,2-Dicarboxyethyl)-AMP. GTP + IMP + L-Aspartate <=> GDP + Orthophosphate + N6-(1,2-Dicarboxyethyl)-AMP (R01135, EC 6.3.4.4). Catalysed by adenylosuccinate synthase: Tel_06695.
2) N6-(1,2-Dicarboxyethyl)-AMP => AMP. N6-(1,2-Dicarboxyethyl)-AMP <=> Fumarate + AMP (R01083, EC 4.3.2.2). Catalysed by adenylosuccinate lyase: Tel_10200.
3) AMP <=> ADP. ATP + AMP <=> 2 ADP (R00127, EC 2.7.4.3). Catalysed by adenylate kinase: Tel_02235.
4) ADP <=> ATP. ATP + NDP <=> ADP + Nucleoside triphosphate (R00331, EC 2.7.4.6). Catalysed by nucleoside-diphosphate kinase: Tel_11030.

[Reaction sequence 4]
1) ADP => dADP. dADP + Thioredoxin disulfide + H2O <=> Thioredoxin + ADP (R02017, EC 1.17.4.1). Catalysed by ribonucleoside-diphosphate reductase alpha chain: Tel_15985.
2) dADP <=> dATP. ATP + dADP <=> ADP + dATP (R01137, EC 2.7.4.6). Catalysed by nucleoside-diphosphate kinase: Tel_11030.
3) New starting compound: GDP => dGDP. dGDP + Thioredoxin disulfide + H2O <=> GDP + Thioredoxin (R02019, EC 1.17.4.1). Catalysed by ribonucleoside-diphosphate reductase alpha chain: Tel_15985.
4) dGDP <=> dGTP. ATP + dGDP <=> ADP + dGTP (R01857, EC 2.7.4.6). Catalysed by nucleoside-diphosphate kinase: Tel_11030.
5) New starting compound: CDP => dCDP. dCDP + Thioredoxin disulfide + H2O <=> Thioredoxin + CDP (R02024, EC 1.17.4.1). Catalysed by ribonucleoside-diphosphate reductase alpha chain: Tel_15985.
6) dCDP => dCTP. ATP + dCDP <=> ADP + dCTP (R02326, EC 2.7.4.6). Catalysed by nucleoside-diphosphate kinase: Tel_11030.
7) New starting compound: UDP => dUDP. dUDP + Thioredoxin disulfide + H2O <=> Thioredoxin + UDP (R02018, EC 1.17.4.1). Catalysed by ribonucleoside-diphosphate reductase alpha chain: Tel_15985.
8) dUDP => dUTP. ATP + dUDP <=> ADP + dUTP (R02331, EC 2.7.4.6). Catalysed by nucleoside-diphosphate kinase: Tel_11030.

[Reaction sequence 5 (genes listed for only part of it)]
1) AMP => IMP. Reaction R00181. No gene is listed for this step.
2) IMP => Inosine. IMP + H2O <=> Inosine + Orthophosphate (R01126, EC 3.1.3.5, 3.1.3.-). Catalysed by 5'/3'-nucleotidase: Tel_06340; GMP/IMP 5'-nucleotidase: Tel_03225.
3) From the substrate of step 1: AMP => Adenosine. AMP + H2O <=> Adenosine + Orthophosphate (R00183, EC 3.1.3.5). Catalysed by 5'/3'-nucleotidase: Tel_06340.
4) Adenosine => Inosine. Adenosine + H2O <=> Inosine + Ammonia (R01560, EC 3.5.4.4). Catalysed by purine-nucleoside/S-methyl-5'-thioadenosine phosphorylase / adenosine deaminase: Tel_06645.
5) Inosine <=> Hypoxanthine. Inosine + Orthophosphate <=> Hypoxanthine + alpha-D-Ribose 1-phosphate (R01863, EC 2.4.2.1). Catalysed by purine-nucleoside/S-methyl-5'-thioadenosine phosphorylase / adenosine deaminase: Tel_06645; purine/pyrimidine-nucleoside phosphorylase: Tel_04605.
6) Hypoxanthine => Xanthine. Reaction R01768 or R01769. No gene is listed for this step.
7) Xanthine => Urate. Reaction R02103 or R02107. No gene is listed for this step.

[Reaction sequence 6 (genes listed for only part of it)]
1) GMP => Guanosine. GMP + H2O <=> Guanosine + Orthophosphate (R01227, EC 3.1.3.5, 3.1.3.-). Catalysed by 5'/3'-nucleotidase: Tel_06340; GMP/IMP 5'-nucleotidase: Tel_03225.
2) Guanosine <=> Guanine. Guanosine + Orthophosphate <=> Guanine + alpha-D-Ribose 1-phosphate (R02147, EC 2.4.2.1). Catalysed by purine-nucleoside/S-methyl-5'-thioadenosine phosphorylase / adenosine deaminase: Tel_06645; purine/pyrimidine-nucleoside phosphorylase: Tel_04605.
3) Guanine => Xanthine. Reaction R01676. No gene is listed for this step.
4) Xanthine => Urate. Reaction R02103 or R02107. No gene is listed for this step.

[Further reactions]
D-Ribose 5-phosphate => 5-Phospho-alpha-D-ribose 1-diphosphate. ATP + D-Ribose 5-phosphate <=> AMP + 5-Phospho-alpha-D-ribose 1-diphosphate (R01049, EC 2.7.6.1). Catalysed by ribose-phosphate pyrophosphokinase: Tel_04860, Tel_12855, Tel_15200.
AMP => Adenine. AMP + H2O <=> Adenine + D-Ribose 5-phosphate (R00182, EC 3.2.2.4). Catalysed by pyrimidine/purine-5'-nucleotide nucleosidase: Tel_05870.
Hypoxanthine => IMP. IMP + Diphosphate <=> Hypoxanthine + 5-Phospho-alpha-D-ribose 1-diphosphate (R01132, EC 2.4.2.8). Catalysed by hypoxanthine phosphoribosyltransferase: Tel_08755.
dAMP <=> dADP. ATP + dAMP <=> ADP + dADP (R01547, EC 2.7.4.3). Catalysed by adenylate kinase: Tel_02235.
dAMP <=> Deoxyadenosine. dAMP + H2O <=> Deoxyadenosine + Orthophosphate (R02088, EC 3.1.3.5). Catalysed by 5'/3'-nucleotidase: Tel_06340.
Adenosine <=> AMP. ATP + Adenosine <=> ADP + AMP (R00185, EC 2.7.1.20). Catalysed by adenosine kinase: Tel_01895.
Adenosine <=> Adenine. Adenosine + Orthophosphate <=> Adenine + alpha-D-Ribose 1-phosphate (R01561, EC 2.4.2.1). Catalysed by purine-nucleoside/S-methyl-5'-thioadenosine phosphorylase / adenosine deaminase: Tel_06645; purine/pyrimidine-nucleoside phosphorylase: Tel_04605.
Xanthine => Xanthosine 5'-phosphate. Xanthosine 5'-phosphate + Diphosphate <=> Xanthine + 5-Phospho-alpha-D-ribose 1-diphosphate (R02142, EC 2.4.2.8). Catalysed by hypoxanthine phosphoribosyltransferase: Tel_08755.
Xanthosine 5'-phosphate => Xanthosine. Xanthosine 5'-phosphate + H2O <=> Xanthosine + Orthophosphate (R02719, EC 3.1.3.5). Catalysed by 5'/3'-nucleotidase: Tel_06340.
Xanthosine <=> Xanthine. Xanthosine + Orthophosphate <=> Xanthine + alpha-D-Ribose 1-phosphate (R02297, EC 2.4.2.1). Catalysed by purine/pyrimidine-nucleoside phosphorylase: Tel_04605.
P1,P4-Bis(5'-adenosyl)tetraphosphate => ADP. P1,P4-Bis(5'-adenosyl)tetraphosphate + H2O <=> 2 ADP (R00125, EC 3.6.1.41). Catalysed by bis(5'-nucleosyl)-tetraphosphatase (symmetrical): Tel_02790.
P1,P4-Bis(5'-adenosyl)tetraphosphate => ATP. P1,P4-Bis(5'-adenosyl)tetraphosphate + H2O <=> ATP + AMP (R00184, EC 3.6.1.17). Catalysed by bis(5'-nucleosidyl)-tetraphosphatase: Tel_03045.
ATP => AMP. ATP + H2O <=> AMP + Diphosphate (R00087, EC 3.6.1.9). Catalysed by nucleoside triphosphate diphosphatase: Tel_01945.
ATP => 3',5'-Cyclic AMP. ATP <=> 3',5'-Cyclic AMP + Diphosphate (R00089, EC 4.6.1.1). Catalysed by adenylate cyclase: Tel_01615, Tel_02060; adenylate cyclase, class 1: Tel_02390.
3',5'-Cyclic AMP => AMP. 3',5'-Cyclic AMP + H2O <=> AMP (R00191, EC 3.1.4.53). Catalysed by 3',5'-cyclic-AMP phosphodiesterase: Tel_10655.
Guanine => GMP. GMP + Diphosphate <=> Guanine + 5-Phospho-alpha-D-ribose 1-diphosphate (R01229, EC 2.4.2.8). Catalysed by hypoxanthine phosphoribosyltransferase: Tel_08755.
dGTP => dGMP. dGTP + H2O <=> dGMP + Diphosphate (R01855, EC 3.6.1.-). Catalysed by XTP/dITP diphosphohydrolase: Tel_00235.
dGMP <=> Deoxyguanosine. dGMP + H2O <=> Deoxyguanosine + Orthophosphate (R01968, EC 3.1.3.5). Catalysed by 5'/3'-nucleotidase: Tel_06340.
dGMP <=> dGDP. ATP + dGMP <=> ADP + dGDP (R02090, EC 2.7.4.8). Catalysed by guanylate kinase: gmk.
N6-Succino-2-amino-2'-deoxyadenylate => dZMP. N6-Succino-2-amino-2'-deoxyadenylate <=> dZMP + Fumarate (R12851, EC 4.3.2.2). Catalysed by adenylosuccinate lyase: Tel_10200.
dZMP => dZDP. dZMP + ATP <=> dZDP + ADP (R12852, EC 2.7.4.8). Catalysed by guanylate kinase: gmk.
dZDP => dZTP. dZDP + ATP <=> dZTP + ADP (R12853, EC 2.7.4.6). Catalysed by nucleoside-diphosphate kinase: Tel_11030.
dGTP => Deoxyguanosine. dGTP + H2O <=> Deoxyguanosine + Triphosphate (R01856, EC 3.1.5.1). Catalysed by dGTPase: Tel_14155.
GTP => GMP. GTP + H2O <=> GMP + Diphosphate (R00426, EC 3.6.1.9). Catalysed by nucleoside triphosphate diphosphatase: Tel_01945.
GTP => Guanosine 3'-diphosphate 5'-triphosphate. ATP + GTP <=> AMP + Guanosine 3'-diphosphate 5'-triphosphate (R00429, EC 2.7.6.5). Catalysed by GTP pyrophosphokinase: Tel_07895; GTP diphosphokinase / guanosine-3',5'-bis(diphosphate) 3'-diphosphatase: Tel_00265.
Guanosine 3'-diphosphate 5'-triphosphate <=> Guanosine 3',5'-bis(diphosphate). Guanosine 3'-diphosphate 5'-triphosphate + H2O <=> Guanosine 3',5'-bis(diphosphate) + Orthophosphate (R03409, EC 3.6.1.11, 3.6.1.40). Catalysed by exopolyphosphatase / guanosine-5'-triphosphate,3'-diphosphate pyrophosphatase: Tel_02110.
Guanosine 3',5'-bis(diphosphate) <=> GDP. Guanosine 3',5'-bis(diphosphate) + H2O <=> GDP + Diphosphate (R00336, EC 3.1.7.2). Catalysed by GTP diphosphokinase / guanosine-3',5'-bis(diphosphate) 3'-diphosphatase: Tel_00265.
GTP => 3',5'-Cyclic GMP. GTP <=> 3',5'-Cyclic GMP + Diphosphate (R00434, EC 4.6.1.1). Catalysed by adenylate cyclase: Tel_01615, Tel_02060; adenylate cyclase, class 1: Tel_02390.
GTP => P1,P4-Bis(5'-guanosyl) tetraphosphate. P1,P4-Bis(5'-guanosyl) tetraphosphate + H2O <=> GTP + GMP (R01232, EC 3.6.1.17). Catalysed by bis(5'-nucleosidyl)-tetraphosphatase: Tel_03045.
IDP <=> ITP. ATP + IDP <=> ADP + ITP (R00722, EC 2.7.4.6). Catalysed by nucleoside-diphosphate kinase: Tel_11030.
ITP => IMP. ITP + H2O <=> IMP + Diphosphate (R00720, EC 3.6.1.66). Catalysed by XTP/dITP diphosphohydrolase: Tel_00235; nucleoside triphosphate diphosphatase: Tel_01945.
ADP-ribose => D-Ribose 5-phosphate. ADP-ribose + H2O <=> AMP + D-Ribose 5-phosphate (R01054, EC 3.6.1.13, 3.6.1.-). Catalysed by ADP-ribose diphosphatase: nudF (Tel_05280); ADP compounds hydrolase: Tel_03230.
alpha-D-Ribose 1-phosphate <=> D-Ribose 5-phosphate (R01057, EC 5.4.2.2). Catalysed by phosphoglucomutase: Tel_04945; phosphomannomutase / phosphoglucomutase: Tel_03850.
P1,P4-Bis(5'-xanthosyl) tetraphosphate => XTP. P1,P4-Bis(5'-xanthosyl) tetraphosphate + H2O <=> XTP + Xanthosine 5'-phosphate (R02805, EC 3.6.1.17). Catalysed by bis(5'-nucleosidyl)-tetraphosphatase: Tel_03045.
XTP => Xanthosine 5'-phosphate. XTP + H2O <=> Xanthosine 5'-phosphate + Diphosphate (R02720, EC 3.6.1.66). Catalysed by XTP/dITP diphosphohydrolase: Tel_00235.
dIDP <=> dITP. ATP + dIDP <=> ADP + dITP (R03530, EC 2.7.4.6). Catalysed by nucleoside-diphosphate kinase: Tel_11030.
dITP => 2'-Deoxyinosine 5'-phosphate. dITP + H2O <=> 2'-Deoxyinosine 5'-phosphate + Diphosphate (R03531, EC 3.6.1.66). Catalysed by XTP/dITP diphosphohydrolase: Tel_00235.
3'-AMP => Adenosine. 3'-AMP + H2O <=> Adenosine + Orthophosphate (R01562, EC 3.1.3.6). Catalysed by 5'/3'-nucleotidase: Tel_06340.
Guanosine 3'-phosphate => Guanosine. Guanosine 3'-phosphate + H2O <=> Guanosine + Orthophosphate (R02148, EC 3.1.3.6). Catalysed by 5'/3'-nucleotidase: Tel_06340.
Sulfate => Adenylyl sulfate. ATP + Sulfate <=> Diphosphate + Adenylyl sulfate (R00529, EC 2.7.7.4). Catalysed by sulfate adenylyltransferase: sat (Tel_16030).
Adenylyl sulfate => 3'-Phosphoadenylyl sulfate. ATP + Adenylyl sulfate <=> ADP + 3'-Phosphoadenylyl sulfate (R00509, EC 2.7.1.25). Catalysed by adenylylsulfate kinase: Tel_09550.

Name of this pathway: Purine metabolism - Candidatus Tenderia electrophaga
KEGG pathway tee00230
Class: Metabolism > Nucleotide metabolism

[Modules complete in this genome]
De novo purine biosynthesis, PRPP + glutamine => IMP (M00048)
Adenine ribonucleotide biosynthesis, IMP => ADP,ATP (M00049)
Guanine ribonucleotide biosynthesis, IMP => GDP,GTP (M00050)
PRPP biosynthesis, ribose-5P => PRPP (M00005)
